DUMP biosynthesis in Aureicoccus marinus

Class: Pyrimidine metabolism. Proteins placed by automatic annotation (unreviewed entries).

Sub-pathway: dUMP from dCTP (dUTP route)
Step 2 of 2: dUTP diphosphatase (EC 3.6.1.23). Genes: dut (BST99_11200, A0A2S7T982)
  dUTP + H2O = dUMP + diphosphate + H(+) [RHEA:10248]
